glucose and glucose-1-phosphate degradation

Organism: Panicum hallii
Source: PhalliiCyc enzyme list, placed on PMN pathways by enzyme name (computationally predicted pathway/genome database)

Reactions in order:
1. H2O + α-D-glucopyranose 1-phosphate => phosphate + D-glucopyranose (EC 3.1.3.10; GLUCOSE-1-PHOSPHAT-RXN; location: periplasm (sensu Gram-negative Bacteria), cytosol)
   no enzyme is linked to this step in the database
2. a ubiquinone [inner membrane (sensu Gram-negative Bacteria)] + D-glucopyranose [out] => a ubiquinol [inner membrane (sensu Gram-negative Bacteria)] + D-glucono-1,5-lactone [out] (EC 1.1.5.2; RXN0-6373; location: inner membrane (sensu Gram-negative Bacteria))
   enzyme: glucose dehydrogenase, encoded by Pahal.2G063700, Pahal.3G514900, Pahal.9G130100
3. D-glucono-1,5-lactone + H2O => H+ + D-gluconate (EC 3.1.1.17; GLUCONOLACT-RXN; spontaneous)
4. D-glucopyranose + ATP => D-glucopyranose 6-phosphate + ADP + H+ (EC 2.7.1.1, 2.7.1.2; GLUCOKIN-RXN)
   enzyme: hexokinase, encoded by Pahal.5G024200, Pahal.5G176500, Pahal.3G143300, Pahal.6G075900, Pahal.3G208700, Pahal.5G164000, Pahal.3G303300, Pahal.5G504900, Pahal.6G099200
   follows step 1
5. α-D-glucopyranose 1-phosphate <=> D-glucopyranose 6-phosphate (EC 5.4.2.2; PHOSPHOGLUCMUT-RXN)
   enzyme: phosphoglucomutase, encoded by Pahal.2G115800, Pahal.9G116100, Pahal.4G191600

Genes (15): Pahal.2G063700, Pahal.3G514900, Pahal.9G130100, Pahal.5G024200, Pahal.5G176500, Pahal.3G143300, Pahal.6G075900, Pahal.3G208700, Pahal.5G164000, Pahal.3G303300, Pahal.5G504900, Pahal.6G099200, Pahal.2G115800, Pahal.9G116100, Pahal.4G191600

Identifier: GLUCOSE1PMETAB-PWY
Pathway class: Sugar Degradation
Linked pathways: α-D-glucopyranose 1-phosphate -> glycogen degradation I -> D-galactose degradation I (Leloir pathway)
Evidence in the reference record: experimental

Summary (from the reference record of this pathway):
General Background

It is well known that Escherichia coli can use glucose as a sole source of carbon and energy. The D isomer of glucose is widely found in nature and the β-D-glucopyranose anomer is predominant in aqueous solution [Franks87]. Exogenous β-D-glucopyranose enters the cell through outer membrane porins and is then actively transported into the cell via the inner membrane phosphotransferase system (PTS) which transforms it into β-D-glucose 6-phosphate as it crosses the cell membrane. β-D-glucose 6-phosphate is also produced biosynthetically during gluconeogenesis. β-D-glucose 6-phosphate is one of the basic precursor metabolites for biosynthetic pathways. It is also a substrate for the central degradative pathways glycolysis and the pentose phosphate cycle.

Escherichia coli can also grow on exogenously supplied glucose-1-phosphate (minimal medium containing glucose 1-phosphate) as sole carbon source [PMID 1648777]. Endogenous α-D-glucopyranose 1-phosphate is an intermediate in the metabolism of glycogen and D-galactose. It is a building block for the sugar nucleotide UDP-α-D-glucose, which is used in some biosynthetic pathways. Reviewed by Mayer, C. and W. Boos in [ECOSAL] (see below).

About This Pathway

The dashed line connecting D-glucose with β-D-glucopyranose is meant to show that the pathway is possible, but incompletely defined. The anomeric form (α or β) of the D-glucose product of EC 3.1.3.10 is not specified by the EC and it was not found in the literature for the indicated phosphatases. However, if α-D-glucopyranose is produced, it may either spontaneously convert to β-D-glucopyranose, or Escherichia coli aldose-1-epimerase (mutarotase, EC 5.1.3.3) could convert it to β-D-glucopyranose [PMID 7966338] and in [PMID 4711601].

Substrates β-D-glucopyranose and α-D-glucopyranose 1-phosphate may be derived from exogenous sources, or endogenously produced, as indicated by the input pathway links. In general, the ability to utilize sugars and their modes of utilization are strain-dependent in Escherichia coli.

Exogenous β-D-glucopyranose uptake via the PTS curbs the utilization of other exogenous sugars, which is known as the glucose effect. This effect is lost if β-D-glucopyranose becomes limiting. Under these conditions β-D-glucopyranose can also enter the cell without phosphorylation, via outer membrane porins and the Mgl ABC transporter (not shown).

Endogenous β-D-glucopyranose can be produced by pathways for the degradation of glucose-containing disaccharides such as maltose (see pathway glycogen degradation I) α,α-trehalose, α-lactose and melibiose, as shown in the pathway links. In contrast to exogenous β-D-glucopyranose which is phosphorylated by the PTS, endogenous β-D-glucopyranose is phosphorylated by glucokinase before entering central metabolism, as shown in the pathway links (in [PMID 9023215]). More recently, a role for glucokinase and glucose in a complex regulatory mechanism for maltose utilization involving Glk, MalT, Mlc and PtsG has been proposed [PMID 19028900].

It is possible that high levels of β-D-glucopyranose could accumulate inside the cell under certain conditions. It has been shown that the maltose acetyltransferase product of gene maa efficiently acetylates both maltose and β-D-glucopyranose (not shown). Evidence suggests that acetylation could be a detoxification mechanism in which acetylated β-D-glucopyranose diffuses from the cell [PMID 7012137, 1856235].

There is evidence that β-D-glucopyranose can be oxidized to D-glucono-1,5-lactone (glucono-δ-lactone) by inner membrane glucose dehydrogenase. However, the fate of the D-glucono-1,5-lactone remains unclear. It has been reported that membrane vesicles from glucose-grown Escherichia coli oxidized glucose to gluconate in the presence of pyrroloquinoline quinone, a cofactor for glucose dehydrogenase [PMID 3926746]. A gluconolactonase (EC 3.1.1.17) has been partially characterized in Escherichia coli, but its D-gluconate product was not specifically identified [PMID 4625870] and no gene encoding this enzyme has been identified. D-gluconate can be degraded by a glucose utilization pathway that was described early [PMID 14882337], as shown in the pathway link. In addition, more recent work suggested possible excretion of D-gluconate although this compound was not specifically identified [PMID 20215780].

α-D-glucopyranose 1-phosphate is reversibly converted by phosphoglucomutase to α-D-glucose 6-phosphate. α-D-glucopyranose 1-phosphate is used in glycogen biosynthesis (see glycogen biosynthesis I (from ADP-D-Glucose)) and is produced during glycogen degradation (see glycogen degradation I). α-D-glucose 6-phosphate may spontaneously convert to β-D-glucose 6-phosphate in the physiological pH range [PMID 14275652]. In addition, a glucose-6-phosphate 1-epimerase had been identified in Escherichia coli ATCC 9637 that could catalyze this production of β-D-glucose 6-phosphate.

Several phosphatases may catalyze the production of D-glucose (anomeric form unspecified) from α-D-glucopyranose 1-phosphate. The product of gene agp is a periplasmic enzyme that scavenges glucose and allows Escherichia coli to grow with glucose-1-phosphate as sole carbon source [PMID 1648777] and in [PMID 12782623].

Reviewed in Mayer, C. and W. Boos (2005) "Hexose/Pentose and Hexitol/Pentitol Metabolism." EcoSal module 3.4.1 [ECOSAL].
